A KEGG organism pathway
Organism: Frischella perrara (Prokaryotes > Bacteria > other Gammaproteobacteria > Frischella)
Derived from the reference map by orthology, which does not show that the pathway is active here.

Reaction sequence 1 (genes listed for only part of it)
Step 1: L-Glutamine => Carbamoyl phosphate. 2 ATP + L-Glutamine + HCO3- + H2O <=> 2 ADP + Orthophosphate + L-Glutamate + Carbamoyl phosphate (R00575, EC 6.3.5.5). Catalysed by carbamoyl-phosphate synthase large subunit: FPB0191_00269; carbamoyl-phosphate synthase small subunit: FPB0191_00270.
Step 2: Carbamoyl phosphate => N-Carbamoyl-L-aspartate. Reaction R01397. No gene is listed for this step.
Step 3: N-Carbamoyl-L-aspartate <=> (S)-Dihydroorotate. Reaction R01993. No gene is listed for this step.
Step 4: (S)-Dihydroorotate <=> Orotate. (S)-Dihydroorotate + NAD+ <=> Orotate + H+ + NADH (R01869, EC 1.3.1.14). Catalysed by dihydroorotate dehydrogenase (NAD+) catalytic subunit: FPB0191_01205.
Step 5: Orotate + 5-Phospho-alpha-D-ribose 1-diphosphate <=> Orotidine 5'-phosphate. Orotidine 5'-phosphate + Diphosphate <=> Orotate + 5-Phospho-alpha-D-ribose 1-diphosphate (R01870, EC 2.4.2.10). Catalysed by orotate phosphoribosyltransferase: FPB0191_01262.
Step 6: Orotidine 5'-phosphate => UMP. Orotidine 5'-phosphate <=> UMP + CO2 (R00965, EC 4.1.1.23). Catalysed by orotidine-5'-phosphate decarboxylase: FPB0191_01529.

Reaction sequence 2 (genes listed for only part of it)
Step 1: UDP => dUDP. dUDP + Thioredoxin disulfide + H2O <=> Thioredoxin + UDP (R02018, EC 1.17.4.1). Catalysed by ribonucleoside-diphosphate reductase alpha chain: FPB0191_01819; ribonucleoside-diphosphate reductase beta chain: FPB0191_01820.
Step 2: dUDP <=> dUTP. Reaction R02331. No gene is listed for this step.
Step 3: dUTP => dUMP. dUTP + H2O <=> dUMP + Diphosphate (R02100, EC 3.6.1.23). Catalysed by dUTP diphosphatase: FPB0191_02267.
Step 4: dUMP => dTMP. dUMP + 5,10-Methylenetetrahydrofolate <=> Dihydrofolate + dTMP (R02101, EC 2.1.1.45). Catalysed by thymidylate synthase: FPB0191_00128.
Step 5: dTMP => dTDP. ATP + dTMP <=> ADP + dTDP (R02094, EC 2.7.4.9). Catalysed by dTMP kinase: FPB0191_01527.
Step 6: dTDP <=> dTTP. Reaction R02093. No gene is listed for this step.

Reaction sequence 3 (genes listed for only part of it)
Step 1: UMP <=> UDP. ATP + UMP <=> ADP + UDP (R00158, EC 2.7.4.22). Catalysed by uridylate kinase: FPB0191_02111.
Step 2: UDP <=> UTP. Reaction R00156. No gene is listed for this step.
Step 3: UTP => CTP. ATP + UTP + Ammonia <=> ADP + Orthophosphate + CTP (R00571, EC 6.3.4.2). Catalysed by CTP synthase: FPB0191_00505. Alternatively: ATP + UTP + L-Glutamine + H2O <=> ADP + Orthophosphate + CTP + L-Glutamate (R00573, EC 6.3.4.2). Catalysed by CTP synthase: FPB0191_00505.
Step 4: CTP <=> CDP. Reaction R00570. No gene is listed for this step.

Further reactions
- 3-Ureidopropionate => beta-Alanine. 3-Ureidopropionate + H2O <=> beta-Alanine + CO2 + Ammonia (R00905, EC 3.5.1.6). Catalysed by beta-ureidopropionase / N-carbamoyl-L-amino-acid hydrolase: FPB0191_01170.
- (R)-3-Ureidoisobutyrate => (R)-3-Amino-2-methylpropanoate. (R)-3-Ureidoisobutyrate + H2O <=> (R)-3-Amino-2-methylpropanoate + CO2 + Ammonia (R04666, EC 3.5.1.6). Catalysed by beta-ureidopropionase / N-carbamoyl-L-amino-acid hydrolase: FPB0191_01170.
- 3-Oxopropanoate => 3-Hydroxypropanoate. 3-Hydroxypropanoate + NADP+ <=> 3-Oxopropanoate + NADPH + H+ (R09289, EC 1.1.1.-). Catalysed by 3-hydroxy acid dehydrogenase / malonic semialdehyde reductase: FPB0191_01963.
- Uracil => UMP. UMP + Diphosphate <=> Uracil + 5-Phospho-alpha-D-ribose 1-diphosphate (R00966, EC 2.4.2.9). Catalysed by uracil phosphoribosyltransferase: FPB0191_02335.
- UMP => Uracil. UMP + H2O <=> Uracil + D-Ribose 5-phosphate (R12955, EC 3.2.2.10). Catalysed by pyrimidine/purine-5'-nucleotide nucleosidase: FPB0191_02241.
- Uridine <=> Uracil. Uridine + Orthophosphate <=> Uracil + alpha-D-Ribose 1-phosphate (R01876, EC 2.4.2.2). Catalysed by pyrimidine-nucleoside phosphorylase: FPB0191_01663; purine/pyrimidine-nucleoside phosphorylase: FPB0191_01973.
- dUMP => dUDP. ATP + dUMP <=> ADP + dUDP (R02098, EC 2.7.4.9). Catalysed by dTMP kinase: FPB0191_01527.
- dUMP => Deoxyuridine. dUMP + H2O <=> Deoxyuridine + Orthophosphate (R02102, EC 3.1.3.89). Catalysed by 5'-deoxynucleotidase: FPB0191_01704.
- Deoxyuridine <=> Uracil. Deoxyuridine + Orthophosphate <=> Uracil + 2-Deoxy-D-ribose 1-phosphate (R02484, EC 2.4.2.2). Catalysed by pyrimidine-nucleoside phosphorylase: FPB0191_01663.
- dTMP => Thymidine. dTMP + H2O <=> Thymidine + Orthophosphate (R01569, EC 3.1.3.89). Catalysed by 5'-deoxynucleotidase: FPB0191_01704.
- dTMP => Thymine. dTMP + H2O <=> Thymine + 2-Deoxy-D-ribose 1-phosphate (R12956, EC 3.2.2.10). Catalysed by pyrimidine/purine-5'-nucleotide nucleosidase: FPB0191_02241.
- Thymidine <=> Thymine + 2-Deoxy-D-ribose 1-phosphate. Thymidine + Orthophosphate <=> Thymine + 2-Deoxy-D-ribose 1-phosphate (R01570, EC 2.4.2.2). Catalysed by pyrimidine-nucleoside phosphorylase: FPB0191_01663; purine/pyrimidine-nucleoside phosphorylase: FPB0191_01973.
- dTTP => dTMP. dTTP + H2O <=> dTMP + Diphosphate (R11323, EC 3.6.1.9). Catalysed by nucleoside triphosphate diphosphatase: FPB0191_00502.
- UTP => UMP. UTP + H2O <=> UMP + Diphosphate (R00662, EC 3.6.1.9). Catalysed by nucleoside triphosphate diphosphatase: FPB0191_00502.
- UTP => dUTP. UTP + Formate <=> dUTP + CO2 + H2O (R11635, EC 1.1.98.6). Catalysed by ribonucleoside-triphosphate reductase (formate): FPB0191_00428.
- CTP => CMP. CTP + H2O <=> CMP + Diphosphate (R00515, EC 3.6.1.9). Catalysed by nucleoside triphosphate diphosphatase: FPB0191_00502.
- CMP => Cytosine. CMP + H2O <=> Cytosine + D-Ribose 5-phosphate (R00510, EC 3.2.2.10). Catalysed by pyrimidine/purine-5'-nucleotide nucleosidase: FPB0191_02241.
- Cytosine <=> Cytidine. Cytidine + Orthophosphate <=> Cytosine + alpha-D-Ribose 1-phosphate (R02296, EC 2.4.2.2). Catalysed by pyrimidine-nucleoside phosphorylase: FPB0191_01663; purine/pyrimidine-nucleoside phosphorylase: FPB0191_01973.
- CMP <=> CDP. ATP + CMP <=> ADP + CDP (R00512, EC 2.7.4.25). Catalysed by CMP/dCMP kinase: FPB0191_00776.
- CDP => dCDP. dCDP + Thioredoxin disulfide + H2O <=> Thioredoxin + CDP (R02024, EC 1.17.4.1). Catalysed by ribonucleoside-diphosphate reductase alpha chain: FPB0191_01819; ribonucleoside-diphosphate reductase beta chain: FPB0191_01820.
- dCMP => Deoxycytidine. dCMP + H2O <=> Deoxycytidine + Orthophosphate (R01664, EC 3.1.3.89). Catalysed by 5'-deoxynucleotidase: FPB0191_01704.
- dCMP <=> dCDP. ATP + dCMP <=> ADP + dCDP (R01665, EC 2.7.4.25). Catalysed by CMP/dCMP kinase: FPB0191_00776.
- dCTP => dUTP. dCTP + H2O <=> dUTP + Ammonia (R02325, EC 3.5.4.13). Catalysed by dCTP deaminase: FPB0191_00312.
- CTP => dCTP. CTP + Formate <=> dCTP + CO2 + H2O (R11636, EC 1.1.98.6). Catalysed by ribonucleoside-triphosphate reductase (formate): FPB0191_00428.
- 2',3'-Cyclic UMP => 3'-UMP. 2',3'-Cyclic UMP + H2O <=> 3'-UMP (R03538, EC 3.1.4.16). Catalysed by 2',3'-cyclic-nucleotide 2'-phosphodiesterase / 3'-nucleotidase: FPB0191_01664.
- 3'-UMP => Uridine. 3'-UMP + H2O <=> Uridine + Orthophosphate (R01877, EC 3.1.3.6). Catalysed by 2',3'-cyclic-nucleotide 2'-phosphodiesterase / 3'-nucleotidase: FPB0191_01664.
- 2',3'-Cyclic CMP => 3'-CMP. 2',3'-Cyclic CMP + H2O <=> 3'-CMP (R03929, EC 3.1.4.16). Catalysed by 2',3'-cyclic-nucleotide 2'-phosphodiesterase / 3'-nucleotidase: FPB0191_01664.
- 3'-CMP => Cytidine. 3'-CMP + H2O <=> Cytidine + Orthophosphate (R02370, EC 3.1.3.6). Catalysed by 2',3'-cyclic-nucleotide 2'-phosphodiesterase / 3'-nucleotidase: FPB0191_01664.

This pathway is Pyrimidine metabolism - Frischella perrara.
KEGG pathway fpp00240
Class: Metabolism > Nucleotide metabolism
